Isopentenyl diphosphate biosynthesis via mevalonate pathway in Hydrogenovibrio thermophilus

Class: Isoprenoid biosynthesis. Proteins placed by automatic annotation (unreviewed entries).

Other members. Genes: EPV75_09315 (A0A410H4J5), EPV75_09320 (A0A410H4L1)
